C5-Branched dibasic acid metabolism - Haloferax larsenii
KEGG pathway hls00660
Organism: Haloferax larsenii (Prokaryotes > Archaea > Methanobacteriota > Haloferax)
Derived from the reference map by orthology, which does not show that the pathway is active here.
Class: Metabolism > Carbohydrate metabolism

## Isoleucine biosynthesis, pyruvate => 2-oxobutanoate (module M00535, complete in this genome)
1. Pyruvate => (R)-2-Methylmalate. Acetyl-CoA + Pyruvate + H2O <=> (R)-2-Methylmalate + CoA (R07399, EC 2.3.3.21). Catalysed by (R)-citramalate synthase: KU306_07810.
2. (R)-2-Methylmalate <=> 2-Methylmaleate. (R)-2-Methylmalate <=> 2-Methylmaleate + H2O (R03896, EC 4.2.1.35). Catalysed by 3-isopropylmalate/(R)-2-methylmalate dehydratase large subunit: leuC (KU306_12580); 3-isopropylmalate/(R)-2-methylmalate dehydratase small subunit: leuD (KU306_12575).
3. 2-Methylmaleate <=> D-erythro-3-Methylmalate. 2-Methylmaleate + H2O <=> D-erythro-3-Methylmalate (R03898, EC 4.2.1.35). Catalysed by 3-isopropylmalate/(R)-2-methylmalate dehydratase large subunit: leuC; 3-isopropylmalate/(R)-2-methylmalate dehydratase small subunit: leuD.
4. D-erythro-3-Methylmalate <=> 2-Oxobutanoate. 2-Oxobutanoate + CO2 + NADH + H+ <=> D-erythro-3-Methylmalate + NAD+ (R00994, EC 1.1.1.85). Catalysed by 3-isopropylmalate dehydrogenase: leuB (KU306_12570).

## Further reactions
- Pyruvate => (S)-2-Acetolactate. (S)-2-Acetolactate + CO2 <=> 2 Pyruvate (R00226, EC 2.2.1.6). Catalysed by acetolactate synthase I/II/III large subunit: ilvB (KU306_12600), KU306_18795; acetolactate synthase I/III small subunit: ilvN (KU306_12595).
- Itaconate <=> Itaconyl-CoA. ATP + Itaconate + CoA <=> ADP + Orthophosphate + Itaconyl-CoA (R02404, EC 6.2.1.5). Catalysed by succinyl-CoA synthetase alpha subunit: sucD (KU306_00440); succinyl-CoA synthetase beta subunit: sucC (KU306_00445).

## Modules complete in this genome
- Isoleucine biosynthesis, pyruvate => 2-oxobutanoate (M00535)
